Organism: Solanum lycopersicum
Source: MapMan bin assignment (PLAZA 5.0)

Sulphurylase (1):
LOC101267426

Synthase complex (2):
Solyc02g090010.3, LOC101243795

MapMan bin: Coenzyme metabolism > molybdenum cofactor biosynthesis > molybdopterin biosynthesis
Identifier: 7.1.2
Parent bin: Coenzyme metabolism > molybdenum cofactor biosynthesis
Child terms with annotated genes: Coenzyme metabolism > molybdenum cofactor biosynthesis > molybdopterin biosynthesis > sulphurylase (CNX5) (1); Coenzyme metabolism > molybdenum cofactor biosynthesis > molybdopterin biosynthesis > molybdopterin synthase complex (2)
